Phosphatidylglycerol biosynthesis in Anaerovirgula multivorans

Class: Phospholipid metabolism. Proteins placed by automatic annotation (unreviewed entries).

Sub-pathway: phosphatidylglycerol from CDP-diacylglycerol
Step 1 of 2: CDP-diacylglycerol--glycerol-3-phosphate 1-phosphatidyltransferase (EC 2.7.8.5). Genes: SAMN05446037_1001233 (A0A238ZZ01), SAMN05446037_1003207 (A0A239BEN1)
  a CDP-1,2-diacyl-sn-glycerol + sn-glycerol 3-phosphate = a 1,2-diacyl-sn-glycero-3-phospho-(1'-sn-glycero-3'-phosphate) + CMP + H(+) [RHEA:12593]
